L-methionine biosynthesis via salvage pathway in Rothia dentocariosa

Class: Amino-acid biosynthesis. Proteins placed by automatic annotation (unreviewed entries).

Other members. Genes: mtnN (CRM92_06695, A0A2A8D6E6)
